Organism: Mus musculus (translated from human by orthology)
Evidence: text mining, prediction, high-throughput screens or automatic expansion of pathway diagrams; not curated as such by hand

Text-mined or predicted regulation:
- Ar (Androgen receptor) induces transcription of [this gene product] [ExTRI; PMID 19270430]
- Nr5a1 (Steroidogenic factor 1) induces transcription of [this gene product] [ExTRI; PMID 16567417]
- Pax6 (Paired box protein Pax-6) induces transcription of [this gene product] [ExTRI; PMID 23376040]
- Tbp (TATA-box-binding protein) induces transcription of [this gene product] [ENCODE-distal, ExTRI; PMID 20631054]
- Transcription factors without a cited paper, each regulates transcription of [this gene product]: Batf, Bcl11a, Bcl3, Chd2, Ctcf, Ebf1, Irf4, Max, Mef2a, Mef2c, Pax5, Rad21, Rxra, Smc3, Srf, Tcf12, Usf2, Yy1 [ENCODE-distal]; E2f1, Nanog, Nr1h2, Relb, Sox9, Tcf7l2 [ReMap, DoRothEA confidence D]; E2f4 [RegNetwork, TRED, DoRothEA confidence D]; Egr1, Spi1 [ENCODE-distal, PAZAR, DoRothEA confidence D]; Foxa1 [PAZAR, DoRothEA confidence D]; Nfkb1, Zeb1 [ENCODE-distal, ReMap, DoRothEA confidence D]; Stat1 [ENCODE-proximal, JASPAR, ReMap, DoRothEA confidence C]; Tfap2c [ARACNe-GTEx, PAZAR, DoRothEA confidence D]

Target: Cyp1b1
Identifier: Q64429
Protein name: Cytochrome P450 1B1